Organism: Vanilla planifolia
Source: MapMan bin assignment (PLAZA 5.0)

Genes assigned to this bin (1):
- HPP92_010605

MapMan bin: RNA processing > ribonuclease activities > RNA-dependent RNase P complex > component POP1
Identifier: 16.6.3.1
Parent bin: RNA processing > ribonuclease activities > RNA-dependent RNase P complex
